FAD biosynthesis in Mycobacterium timonense

Class: Cofactor biosynthesis. Proteins placed by automatic annotation (unreviewed entries).

Sub-pathway: FAD from FMN
Step 1 of 1: FAD synthase (EC 2.7.7.2); riboflavin kinase (EC 2.7.1.26). Genes: ribF (MTIM_27550, A0A7I9Z7L8)
  FMN + ATP + H(+) = FAD + diphosphate [RHEA:17237]
  riboflavin + ATP = FMN + ADP + H(+) [RHEA:14357]
